# Ribosome biogenesis in eukaryotes - Clupea harengus (Atlantic herring)
KEGG pathway char03008
Organism: Clupea harengus (Atlantic herring) (Eukaryotes > Animals > Fishes > other Teleostei)
Derived from the reference map by orthology, which does not show that the pathway is active here.
Class: Genetic Information Processing > Translation

Genes
pop1 (105896175): ribonuclease P/MRP protein subunit POP1 [K01164; EC 3.1.26.5]
csnk2a2a (105892920): casein kinase 2, alpha prime polypeptide a [K03097; EC 2.7.11.1]
105895941: casein kinase II subunit alpha [K03097; EC 2.7.11.1]
zgc:86598 (105902032): STKc_CK2_alpha domain-containing protein [K03097; EC 2.7.11.1]
csnk2a1 (105910791): casein kinase II subunit alpha [K03097; EC 2.7.11.1]
csnk2b (105903714): casein kinase II subunit beta [K03115]
eif6 (105909971): translation initiation factor 6 [K03264]
pop5 (105894694): ribonuclease P/MRP protein subunit POP5 [K03537; EC 3.1.26.5]
pop4 (105889049): ribonuclease P protein subunit POP4 [K03538; EC 3.1.26.5]
rpp30 (105905404): ribonuclease P/MRP protein subunit RPP1 [K03539; EC 3.1.26.5]
drosha (105897228): ribonuclease III [K03685; EC 3.1.26.3]
gtpbp4 (105911144): nucleolar GTP-binding protein [K06943]
riok1 (105900576): serine\/threonine-protein kinase RIO1 [K07178; EC 2.7.11.1]
riok2 (105901250): serine\/threonine-protein kinase RIO2 [K07179; EC 2.7.11.1]
nmd3 (105909765): 60S ribosomal export protein NMD3 [K07562]
ran (105906005): GTP-binding nuclear protein Ran [K07936]
ran (116225282): GTP-binding nuclear protein Ran [K07936]
rcl1 (105902572): RNA 3'-terminal phosphate cyclase-like protein [K11108]
gar1 (105908767): H/ACA ribonucleoprotein complex subunit 1 [K11128]
nhp2 (105893289): H/ACA ribonucleoprotein complex subunit 2 [K11129]
dkc1 (105892526): H/ACA ribonucleoprotein complex subunit 4 [K11131; EC 5.4.99.-]
nob1 (105906511): RNA-binding protein NOB1 [K11883]
xrn1 (105899193): 5'-3' exoribonuclease 1 isoform X1 [K12618; EC 3.1.13.-]
xrn2 (105897079): 5'-3' exoribonuclease 2 isoform X1 [K12619; EC 3.1.13.-]
snu13b (122130087): U4/U6 small nuclear ribonucleoprotein SNU13 [K12845]
122132112: U4/U6 small nuclear ribonucleoprotein SNU13 [K12845]
rexo2 (105888564): oligoribonuclease [K13288; EC 3.1.-.-]
105897453: nuclear RNA export factor [K14284]
nxf1b (105900387): nuclear RNA export factor 1 [K14284]
nxt2 (116225174): NTF2-related export protein 2 [K14285]
xpo1b (105893487): LOW QUALITY PROTEIN: exportin-1 [K14290]
xpo1a (105895789): exportin-1 isoform X1 [K14290]
116224829: small nucleolar RNA U3 [K14483]
nat10 (105889723): N-acetyltransferase 10 [K14521; EC 2.3.1.-]
rpp38 (105891962): ribonucleases P/MRP protein subunit RPP38 [K14523; EC 3.1.26.5]
pop7 (105903112): ribonuclease P/MRP protein subunit RPP20 [K14527; EC 3.1.26.5]
rpp40 (105900610): ribonucleases P/MRP protein subunit RPP40 [K14530; EC 3.1.26.5]
efl1 (105891120): ribosome assembly protein 1 [K14536; EC 3.6.5.-]
gnl2 (105898126): nuclear GTP-binding protein [K14537]
gnl3 (105909822): nuclear GTP-binding protein [K14538]
gnl3l (105912250): nuclear GTP-binding protein [K14538]
lsg1 (105898322): large subunit GTPase 1 [K14539; EC 3.6.1.-]
nol6 (105890003): U3 small nucleolar RNA-associated protein 22 [K14544]
rrp7a (105898671): ribosomal RNA-processing protein 7 [K14545]
wdr43 (105896794): U3 small nucleolar RNA-associated protein 5 [K14546]
utp4 (105888487): U3 small nucleolar RNA-associated protein 4 [K14548]
utp15 (105911258): U3 small nucleolar RNA-associated protein 15 [K14549]
heatr1 (105895727): U3 small nucleolar RNA-associated protein 10 [K14550]
wdr75 (105913272): NET1-associated nuclear protein 1 (U3 small nucleolar RNA-associated protein 17) [K14552]
utp18 (105913038): U3 small nucleolar RNA-associated protein 18 [K14553]
wdr36 (105890741): U3 small nucleolar RNA-associated protein 21 [K14554]
tbl3 (105898621): U3 small nucleolar RNA-associated protein 13 [K14555]
wdr3 (105913297): U3 small nucleolar RNA-associated protein 12 [K14556]
utp6 (105892286): U3 small nucleolar RNA-associated protein 6 [K14557]
pwp2h (105902840): periodic tryptophan protein 2 [K14558]
mphosph10 (105906296): U3 small nucleolar RNA-associated protein MPP10 [K14559]
imp3 (105891394): U3 small nucleolar ribonucleoprotein protein IMP3 [K14560]
imp4 (105889928): U3 small nucleolar ribonucleoprotein protein IMP4 [K14561]
fbl (105891897): rRNA 2'-O-methyltransferase fibrillarin [K14563; EC 2.1.1.-]
nop56 (105902510): nucleolar protein 56 [K14564]
nop58 (105901777): nucleolar protein 58 [K14565]
fcf1 (105893139): U3 small nucleolar RNA-associated protein 24 [K14566]
si:dkey-251i10.3 (105904401): U3 small nucleolar RNA-associated protein 14 [K14567]
emg1 (105901683): rRNA small subunit pseudouridine methyltransferase Nep1 [K14568; EC 2.1.1.260]
bms1 (105888892): ribosome biogenesis protein BMS1 [K14569]
rexo5 (105895798): RNA exonuclease [K14570; EC 3.1.-.-]
rexo1 (122130443): RNA exonuclease [K14570; EC 3.1.-.-]
nvl (122130272): ribosome biogenesis ATPase [K14571]
mdn1 (105894846): midasin [K14572]
rbm28 (105910432): nucleolar protein 4 [K14573]
sbds (105905017): ribosome maturation protein SDO1 [K14574]
afg2a (105901751): ATPase family gene 2 protein homolog A [K14575]
ak6 (105889987): adenylate kinase isoenzyme 6 [K18532; EC 2.7.4.3]
